Nitrate reduction (assimilation) in Komagataeibacter rhaeticus

Class: Nitrogen metabolism. Proteins placed by automatic annotation (unreviewed entries).

Other members. Genes: nirD (GWK63_16395, A0A181C616)
